Glycogen biosynthesis in Faecalicoccus pleomorphus

Class: Glycan biosynthesis. Proteins placed by automatic annotation (unreviewed entries).

Member: glucose-1-phosphate adenylyltransferase (EC 2.7.7.27). Genes: glgC_4 (NCTC11087_00879, A0A380LLB0)
  alpha-D-glucose 1-phosphate + ATP + H(+) = ADP-alpha-D-glucose + diphosphate [RHEA:12120]
Member: starch synthase (EC 2.4.1.21). Genes: glgA_2 (NCTC11087_00003, A0A380L701)
  [(1->4)-alpha-D-glucosyl](n) + ADP-alpha-D-glucose = [(1->4)-alpha-D-glucosyl](n+1) + ADP + H(+) [RHEA:18189]
Other members. Genes: glgB (NCTC11087_01340, A0A380LRD3)
